L-kynurenine degradation in Ignatzschineria indica

Class: Amino-acid degradation. Proteins placed by automatic annotation (unreviewed entries).

Sub-pathway: L-alanine and anthranilate from L-kynurenine
Step 1 of 1: kynureninase (EC 3.7.1.3). Genes: kynU (DC082_00795, A0A2U2ALS2)
  L-kynurenine + H2O = anthranilate + L-alanine + H(+) [RHEA:16813]
  3-hydroxy-L-kynurenine + H2O = 3-hydroxyanthranilate + L-alanine + H(+) [RHEA:25143]
